Organism: Propioniciclava sinopodophylli. Proteins placed by automatic annotation (unreviewed entries).

Member: glycine hydroxymethyltransferase (EC 2.1.2.1). Genes: glyA (ET989_00390, A0A4Q9KGK8)
  (6R)-5,10-methylene-5,6,7,8-tetrahydrofolate + glycine + H2O = (6S)-5,6,7,8-tetrahydrofolate + L-serine [RHEA:15481]
Member: methylenetetrahydrofolate reductase (NADH) (EC 1.5.1.54); methylenetetrahydrofolate reductase [NAD(P)H] (EC 1.5.1.20). Genes: ET989_03040 (A0A4Q9KGQ8)
  (6S)-5-methyl-5,6,7,8-tetrahydrofolate + NAD(+) = (6R)-5,10-methylene-5,6,7,8-tetrahydrofolate + NADH + H(+) [RHEA:19821]
Member: formate--tetrahydrofolate ligase (EC 6.3.4.3). Genes: fhs (ET989_04850, A0A4Q9KFB5)
  (6S)-5,6,7,8-tetrahydrofolate + formate + ATP = (6R)-10-formyltetrahydrofolate + ADP + phosphate [RHEA:20221]
Member: methenyltetrahydrofolate cyclohydrolase (EC 3.5.4.9); methylenetetrahydrofolate dehydrogenase (NADP(+)) (EC 1.5.1.5). Genes: folD (ET989_02345, A0A4Q9KHH4)
  (6R)-5,10-methenyltetrahydrofolate + H2O = (6R)-10-formyltetrahydrofolate + H(+) [RHEA:23700]
  (6R)-5,10-methylene-5,6,7,8-tetrahydrofolate + NADP(+) = (6R)-5,10-methenyltetrahydrofolate + NADPH [RHEA:22812]

Pathway: tetrahydrofolate interconversion (one-carbon metabolism) in Propioniciclava sinopodophylli.
